MapMan bin: RNA processing > organelle machinery > post-transcriptional gene expression regulation > plastidial mRNA processing factor (CRP1)
Species: Dioscorea dumetorum
Database: MapMan bin assignment (PLAZA 5.0)
Identifier: 16.11.5.2
Parent bin: RNA processing > organelle machinery > post-transcriptional gene expression regulation

Genes assigned to this bin (1):
- DDU693G0051
